Organism: Microbacterium thalassium. Proteins placed by automatic annotation (unreviewed entries).

Sub-pathway: 1-deoxy-D-xylulose 5-phosphate from D-glyceraldehyde 3-phosphate and pyruvate
Step 1 of 1: 1-deoxy-D-xylulose-5-phosphate synthase (EC 2.2.1.7). Genes: dxs (HD594_002246, A0A7X0FQN7)
  D-glyceraldehyde 3-phosphate + pyruvate + H(+) = 1-deoxy-D-xylulose 5-phosphate + CO2 [RHEA:12605]

Pathway: 1-deoxy-D-xylulose 5-phosphate biosynthesis (metabolic intermediate biosynthesis) in Microbacterium thalassium.
